Creatine biosynthesis in Nothocercus julius

Class: Amine and polyamine biosynthesis. Proteins placed by automatic annotation (unreviewed entries).

Sub-pathway: creatine from L-arginine and glycine
Step 1 of 2: glycine amidinotransferase (EC 2.1.4.1). Genes: Gatm (NOTJUL_R03210, A0A7K7W1P7)
  L-arginine + glycine = guanidinoacetate + L-ornithine [RHEA:13201]
